L-rhamnose metabolism in Ensifer oleiphilus

Class: Carbohydrate metabolism. Proteins placed by automatic annotation (unreviewed entries).

Member: L-rhamnose mutarotase (EC 5.1.3.32). Genes: rhaM (HT585_02725, A0A7Y6ULC6)
  alpha-L-rhamnose = beta-L-rhamnose [RHEA:25584]
